Fatty acid elongation - Calliphora vicina (urban bluebottle blowfly)
KEGG pathway cvj00062
Organism: Calliphora vicina (urban bluebottle blowfly) (Eukaryotes > Animals > Insects > Diptera)
Genes are placed on KEGG's reference pathway by orthology. The organism may not use every step.
Only part of this genome's gene assignments is listed here.
Class: Metabolism > Lipid metabolism

Fatty acid elongation in mitochondria (module M00085, complete in this genome):
(1) Acyl-CoA + Acetyl-CoA => 3-Oxoacyl-CoA. Acyl-CoA + Acetyl-CoA <=> CoA + 3-Oxoacyl-CoA (R00391, EC 2.3.1.16). Catalysed by acetyl-CoA acyltransferase 2: yip2 (135950087); acetyl-CoA acyltransferase: Mtpbeta (135962453).
(2) 3-Oxoacyl-CoA <=> (3S)-3-Hydroxyacyl-CoA. (3S)-3-Hydroxyacyl-CoA + NAD+ <=> 3-Oxoacyl-CoA + NADH + H+ (R01778, EC 1.1.1.211). Catalysed by enoyl-CoA hydratase / long-chain 3-hydroxyacyl-CoA dehydrogenase: Mtpalpha (135952347).
(3) (3S)-3-Hydroxyacyl-CoA <=> trans-2,3-Dehydroacyl-CoA. (3S)-3-Hydroxyacyl-CoA <=> trans-2,3-Dehydroacyl-CoA + H2O (R02685, EC 4.2.1.17). Catalysed by enoyl-CoA hydratase: 135960618, Echs1 (135960755); enoyl-CoA hydratase / long-chain 3-hydroxyacyl-CoA dehydrogenase: Mtpalpha.
(4) trans-2,3-Dehydroacyl-CoA => Acyl-CoA. Acyl-CoA + NADP+ <=> trans-2,3-Dehydroacyl-CoA + NADPH + H+ (R07162, EC 1.3.1.38). Catalysed by mitochondrial enoyl-[acyl-carrier protein] reductase / trans-2-enoyl-CoA reductase: 135961127, 135961604.
(5) From the substrate of step 1: Butanoyl-CoA + Acetyl-CoA => 3-Oxohexanoyl-CoA. Acetyl-CoA + Butanoyl-CoA <=> CoA + 3-Oxohexanoyl-CoA (R01177, EC 2.3.1.16). Catalysed by acetyl-CoA acyltransferase 2: yip2; acetyl-CoA acyltransferase: Mtpbeta.
(6) 3-Oxohexanoyl-CoA <=> (S)-Hydroxyhexanoyl-CoA. (S)-Hydroxyhexanoyl-CoA + NAD+ <=> 3-Oxohexanoyl-CoA + NADH + H+ (R04748, EC 1.1.1.211). Catalysed by enoyl-CoA hydratase / long-chain 3-hydroxyacyl-CoA dehydrogenase: Mtpalpha.
(7) (S)-Hydroxyhexanoyl-CoA <=> trans-Hex-2-enoyl-CoA. (S)-Hydroxyhexanoyl-CoA <=> trans-Hex-2-enoyl-CoA + H2O (R04749, EC 4.2.1.17). Catalysed by enoyl-CoA hydratase: 135960618, Echs1; enoyl-CoA hydratase / long-chain 3-hydroxyacyl-CoA dehydrogenase: Mtpalpha.
(8) trans-Hex-2-enoyl-CoA => Hexanoyl-CoA. trans-Hex-2-enoyl-CoA + NADPH + H+ <=> Hexanoyl-CoA + NADP+ (R06985, EC 1.3.1.38). Catalysed by mitochondrial enoyl-[acyl-carrier protein] reductase / trans-2-enoyl-CoA reductase: 135961127, 135961604.
(9) Hexanoyl-CoA + Acetyl-CoA => 3-Oxooctanoyl-CoA. Hexanoyl-CoA + Acetyl-CoA <=> CoA + 3-Oxooctanoyl-CoA (R04747, EC 2.3.1.16). Catalysed by acetyl-CoA acyltransferase 2: yip2; acetyl-CoA acyltransferase: Mtpbeta.
(10) 3-Oxooctanoyl-CoA <=> (S)-3-Hydroxyoctanoyl-CoA. (S)-3-Hydroxyoctanoyl-CoA + NAD+ <=> 3-Oxooctanoyl-CoA + NADH + H+ (R04745, EC 1.1.1.211). Catalysed by enoyl-CoA hydratase / long-chain 3-hydroxyacyl-CoA dehydrogenase: Mtpalpha.
(11) (S)-3-Hydroxyoctanoyl-CoA <=> trans-Oct-2-enoyl-CoA. (S)-3-Hydroxyoctanoyl-CoA <=> trans-Oct-2-enoyl-CoA + H2O (R04746, EC 4.2.1.17). Catalysed by enoyl-CoA hydratase: 135960618, Echs1; enoyl-CoA hydratase / long-chain 3-hydroxyacyl-CoA dehydrogenase: Mtpalpha.
(12) trans-Oct-2-enoyl-CoA => Octanoyl-CoA. Octanoyl-CoA + NADP+ <=> trans-Oct-2-enoyl-CoA + NADPH + H+ (R03776, EC 1.3.1.38). Catalysed by mitochondrial enoyl-[acyl-carrier protein] reductase / trans-2-enoyl-CoA reductase: 135961127, 135961604.
(13) Octanoyl-CoA + Acetyl-CoA => 3-Oxodecanoyl-CoA. Octanoyl-CoA + Acetyl-CoA <=> CoA + 3-Oxodecanoyl-CoA (R03778, EC 2.3.1.16). Catalysed by acetyl-CoA acyltransferase 2: yip2; acetyl-CoA acyltransferase: Mtpbeta.
(14) 3-Oxodecanoyl-CoA <=> (S)-Hydroxydecanoyl-CoA. (S)-Hydroxydecanoyl-CoA + NAD+ <=> 3-Oxodecanoyl-CoA + NADH + H+ (R04743, EC 1.1.1.211). Catalysed by enoyl-CoA hydratase / long-chain 3-hydroxyacyl-CoA dehydrogenase: Mtpalpha.
(15) (S)-Hydroxydecanoyl-CoA <=> trans-Dec-2-enoyl-CoA. (S)-Hydroxydecanoyl-CoA <=> trans-Dec-2-enoyl-CoA + H2O (R04744, EC 4.2.1.17). Catalysed by enoyl-CoA hydratase: 135960618, Echs1; enoyl-CoA hydratase / long-chain 3-hydroxyacyl-CoA dehydrogenase: Mtpalpha.
(16) trans-Dec-2-enoyl-CoA => Decanoyl-CoA. Decanoyl-CoA + NADP+ <=> trans-Dec-2-enoyl-CoA + NADPH + H+ (R04753, EC 1.3.1.38). Catalysed by mitochondrial enoyl-[acyl-carrier protein] reductase / trans-2-enoyl-CoA reductase: 135961127, 135961604.
(17) Decanoyl-CoA + Acetyl-CoA => 3-Oxododecanoyl-CoA. Decanoyl-CoA + Acetyl-CoA <=> CoA + 3-Oxododecanoyl-CoA (R04742, EC 2.3.1.16). Catalysed by acetyl-CoA acyltransferase 2: yip2; acetyl-CoA acyltransferase: Mtpbeta.
(18) 3-Oxododecanoyl-CoA <=> (S)-3-Hydroxydodecanoyl-CoA. (S)-3-Hydroxydodecanoyl-CoA + NAD+ <=> 3-Oxododecanoyl-CoA + NADH + H+ (R04741, EC 1.1.1.211). Catalysed by enoyl-CoA hydratase / long-chain 3-hydroxyacyl-CoA dehydrogenase: Mtpalpha.
(19) (S)-3-Hydroxydodecanoyl-CoA <=> 2-trans-Dodecenoyl-CoA. (S)-3-Hydroxydodecanoyl-CoA <=> 2-trans-Dodecenoyl-CoA + H2O (R04170, EC 4.2.1.17). Catalysed by enoyl-CoA hydratase: 135960618, Echs1; enoyl-CoA hydratase / long-chain 3-hydroxyacyl-CoA dehydrogenase: Mtpalpha.
(20) 2-trans-Dodecenoyl-CoA => Lauroyl-CoA. Lauroyl-CoA + NADP+ <=> 2-trans-Dodecenoyl-CoA + NADPH + H+ (R03856, EC 1.3.1.38). Catalysed by mitochondrial enoyl-[acyl-carrier protein] reductase / trans-2-enoyl-CoA reductase: 135961127, 135961604.
(21) Lauroyl-CoA + Acetyl-CoA => 3-Oxotetradecanoyl-CoA. Lauroyl-CoA + Acetyl-CoA <=> CoA + 3-Oxotetradecanoyl-CoA (R03858, EC 2.3.1.16). Catalysed by acetyl-CoA acyltransferase 2: yip2; acetyl-CoA acyltransferase: Mtpbeta.
(22) 3-Oxotetradecanoyl-CoA <=> (S)-3-Hydroxytetradecanoyl-CoA. (S)-3-Hydroxytetradecanoyl-CoA + NAD+ <=> 3-Oxotetradecanoyl-CoA + NADH (R04739, EC 1.1.1.211). Catalysed by enoyl-CoA hydratase / long-chain 3-hydroxyacyl-CoA dehydrogenase: Mtpalpha.
(23) (S)-3-Hydroxytetradecanoyl-CoA <=> trans-Tetradec-2-enoyl-CoA. (S)-3-Hydroxytetradecanoyl-CoA <=> trans-Tetradec-2-enoyl-CoA + H2O (R04740, EC 4.2.1.17). Catalysed by enoyl-CoA hydratase: 135960618, Echs1; enoyl-CoA hydratase / long-chain 3-hydroxyacyl-CoA dehydrogenase: Mtpalpha.
(24) trans-Tetradec-2-enoyl-CoA => Tetradecanoyl-CoA. Tetradecanoyl-CoA + NADP+ <=> trans-Tetradec-2-enoyl-CoA + NADPH + H+ (R03989, EC 1.3.1.38). Catalysed by mitochondrial enoyl-[acyl-carrier protein] reductase / trans-2-enoyl-CoA reductase: 135961127, 135961604.
(25) Tetradecanoyl-CoA + Acetyl-CoA => 3-Oxopalmitoyl-CoA. Tetradecanoyl-CoA + Acetyl-CoA <=> CoA + 3-Oxopalmitoyl-CoA (R03991, EC 2.3.1.16). Catalysed by acetyl-CoA acyltransferase 2: yip2; acetyl-CoA acyltransferase: Mtpbeta.
(26) 3-Oxopalmitoyl-CoA <=> (S)-3-Hydroxyhexadecanoyl-CoA. (S)-3-Hydroxyhexadecanoyl-CoA + NAD+ <=> 3-Oxopalmitoyl-CoA + NADH + H+ (R04737, EC 1.1.1.211). Catalysed by enoyl-CoA hydratase / long-chain 3-hydroxyacyl-CoA dehydrogenase: Mtpalpha.
(27) (S)-3-Hydroxyhexadecanoyl-CoA <=> trans-Hexadec-2-enoyl-CoA. (S)-3-Hydroxyhexadecanoyl-CoA <=> trans-Hexadec-2-enoyl-CoA + H2O (R04738, EC 4.2.1.17). Catalysed by enoyl-CoA hydratase: 135960618, Echs1; enoyl-CoA hydratase / long-chain 3-hydroxyacyl-CoA dehydrogenase: Mtpalpha.
(28) trans-Hexadec-2-enoyl-CoA => Palmitoyl-CoA. Palmitoyl-CoA + NADP+ <=> trans-Hexadec-2-enoyl-CoA + NADPH + H+ (R01278, EC 1.3.1.38). Catalysed by mitochondrial enoyl-[acyl-carrier protein] reductase / trans-2-enoyl-CoA reductase: 135961127, 135961604.

Further reactions:
Palmitoyl-CoA => Hexadecanoic acid. Palmitoyl-CoA + H2O <=> CoA + Hexadecanoic acid (R01274, EC 3.1.2.22). Catalysed by palmitoyl-protein thioesterase: Ppt2 (135951845), Ppt1 (135957629).
Malonyl-CoA + Very-long-chain acyl-CoA => Very-long-chain 3-oxoacyl-CoA. Very-long-chain acyl-CoA + Malonyl-CoA <=> Very-long-chain 3-oxoacyl-CoA + CO2 + CoA (R10825, EC 2.3.1.199). Catalysed by elongation of very long chain fatty acids protein 6: Baldspot (135954410); elongation of very long chain fatty acids protein 4: 135954067; elongation of very long chain fatty acids protein 7: 135964207.
Very-long-chain 3-oxoacyl-CoA => Very-long-chain (3R)-3-hydroxyacyl-CoA. Very-long-chain (3R)-3-hydroxyacyl-CoA + NADP+ <=> Very-long-chain 3-oxoacyl-CoA + NADPH + H+ (R10826, EC 1.1.1.330). Catalysed by 17beta-estradiol 17-dehydrogenase / very-long-chain 3-oxoacyl-CoA reductase: spidey (135958200).
Very-long-chain (3R)-3-hydroxyacyl-CoA => Very-long-chain trans-2,3-dehydroacyl-CoA. Very-long-chain (3R)-3-hydroxyacyl-CoA <=> Very-long-chain trans-2,3-dehydroacyl-CoA + H2O (R10827, EC 4.2.1.134). Catalysed by very-long-chain (3R)-3-hydroxyacyl-CoA dehydratase: Hacd1 (135951552), Hacd2 (135952363).
Very-long-chain trans-2,3-dehydroacyl-CoA => Long-chain acyl-CoA. Very-long-chain acyl-CoA + NADP+ <=> Very-long-chain trans-2,3-dehydroacyl-CoA + NADPH + H+ (R10828, EC 1.3.1.93). Catalysed by very-long-chain enoyl-CoA reductase: Sc2 (135954593).

Modules complete in this genome:
Fatty acid elongation in endoplasmic reticulum (M00415)
Fatty acid elongation in mitochondria (M00085)
